Pyridoxal 5'-phosphate biosynthesis in Halalkalibacter nanhaiisediminis

Class: Cofactor biosynthesis. Proteins placed by automatic annotation (unreviewed entries).

Member: pyridoxal 5'-phosphate synthase (glutamine hydrolyzing) (EC 4.3.3.6). Genes: pdxS (IQ10_03626, A0A562Q9N1)
  aldehydo-D-ribose 5-phosphate + D-glyceraldehyde 3-phosphate + L-glutamine = pyridoxal 5'-phosphate + L-glutamate + phosphate + 3 H2O + H(+) [RHEA:31507]
Member: pyridoxal 5'-phosphate synthase (glutamine hydrolyzing) (EC 4.3.3.6); glutaminase (EC 3.5.1.2). Genes: pdxT (IQ10_03625, A0A562Q807)
  aldehydo-D-ribose 5-phosphate + D-glyceraldehyde 3-phosphate + L-glutamine = pyridoxal 5'-phosphate + L-glutamate + phosphate + 3 H2O + H(+) [RHEA:31507]
  L-glutamine + H2O = L-glutamate + NH4(+) [RHEA:15889]
